Malonyl-CoA biosynthesis in Leptospira fainei serovar Hurstbridge str. BUT 6

Class: Lipid metabolism. Proteins placed by automatic annotation (unreviewed entries).

Other members. Genes: LEP1GSC058_1818 (S3UWG6)
